Pathway: Alanine, aspartate and glutamate metabolism - Azospirillum argentinense
KEGG pathway aare00250
Organism: Azospirillum argentinense (Prokaryotes > Bacteria > Alphaproteobacteria > Azospirillum)
Projected from a reference pathway through KEGG orthologs, so not all of it need apply to this organism.
Class: Metabolism > Amino acid metabolism

## GABA (gamma-Aminobutyrate) shunt (module M00027, partly present)
1. L-Glutamate => 4-Aminobutanoate. Reaction R00261. No gene is listed for this step.
2. 4-Aminobutanoate <=> Succinate semialdehyde. 4-Aminobutanoate + 2-Oxoglutarate <=> Succinate semialdehyde + L-Glutamate (R01648, EC 2.6.1.19). Catalysed by 4-aminobutyrate aminotransferase / (S)-3-amino-2-methylpropionate transaminase / 5-aminovalerate transaminase: gabT (D3093_22025). Alternatively: 4-Aminobutanoate + Pyruvate <=> Succinate semialdehyde + L-Alanine (R10178, EC 2.6.1.96). Catalysed by 4-aminobutyrate---pyruvate transaminase: D3093_07465.
3. Succinate semialdehyde => Succinate. Succinate semialdehyde + NAD+ + H2O <=> Succinate + NADH + H+ (R00713, EC 1.2.1.16). Catalysed by succinate-semialdehyde dehydrogenase / glutarate-semialdehyde dehydrogenase: D3093_03575, D3093_22030. Alternatively: Succinate semialdehyde + NADP+ + H2O <=> Succinate + NADPH + H+ (R00714, EC 1.2.1.16, 1.2.1.79). Catalysed by succinate-semialdehyde dehydrogenase / glutarate-semialdehyde dehydrogenase: D3093_03575, D3093_22030.

## Further reactions
* L-Glutamate <=> Ammonia + 2-Oxoglutarate. L-Glutamate + NAD+ + H2O <=> 2-Oxoglutarate + Ammonia + NADH + H+ (R00243, EC 1.4.1.2). Catalysed by glutamate dehydrogenase: D3093_11045.
* L-Glutamate <=> Ammonia + 2-Oxoglutarate. L-Glutamate + NADP+ + H2O <=> 2-Oxoglutarate + Ammonia + NADPH + H+ (R00248, EC 1.4.1.13, 1.4.1.4). Catalysed by glutamate dehydrogenase (NADP+): D3093_25480; glutamate synthase (NADPH) large chain: D3093_20520; glutamate synthase (NADPH) small chain: D3093_20515.
* L-Glutamine + 2-Oxoglutarate => L-Glutamate. 2 L-Glutamate + NADP+ <=> L-Glutamine + 2-Oxoglutarate + NADPH + H+ (R00114, EC 1.4.1.13). Catalysed by glutamate synthase (NADPH) large chain: D3093_20520; glutamate synthase (NADPH) small chain: D3093_20515.
* L-Glutamate => L-Glutamine. ATP + L-Glutamate + Ammonia <=> ADP + Orthophosphate + L-Glutamine (R00253, EC 6.3.1.2). Catalysed by glutamine synthetase: glnA (D3093_01015), D3093_02430.
* L-Glutamine => Ammonia + L-Glutamate. L-Glutamine + H2O <=> L-Glutamate + Ammonia (R00256, EC 3.5.1.2, 6.3.5.5). Catalysed by carbamoyl-phosphate synthase large subunit: D3093_12285; carbamoyl-phosphate synthase small subunit: D3093_05045; phosphoribosylformylglycinamidine synthase subunit PurQ / glutaminase: purQ (D3093_12490).
* L-Glutamine => Carbamoyl phosphate. 2 ATP + L-Glutamine + HCO3- + H2O <=> 2 ADP + Orthophosphate + L-Glutamate + Carbamoyl phosphate (R00575, EC 6.3.5.5). Catalysed by carbamoyl-phosphate synthase large subunit: D3093_12285; carbamoyl-phosphate synthase small subunit: D3093_05045.
* L-Glutamine => D-Glucosamine 6-phosphate. L-Glutamine + D-Fructose 6-phosphate <=> L-Glutamate + D-Glucosamine 6-phosphate (R00768, EC 2.6.1.16). Catalysed by glutamine---fructose-6-phosphate transaminase (isomerizing): glmS (D3093_03620), D3093_26460.
* L-Glutamine => 5-Phosphoribosylamine. 5-Phosphoribosylamine + Diphosphate + L-Glutamate <=> L-Glutamine + 5-Phospho-alpha-D-ribose 1-diphosphate + H2O (R01072, EC 2.4.2.14). Catalysed by amidophosphoribosyltransferase: D3093_02965.
* (S)-1-Pyrroline-5-carboxylate <=> L-Glutamate. (S)-1-Pyrroline-5-carboxylate + NAD+ + 2 H2O <=> L-Glutamate + NADH + H+ (R00707, EC 1.2.1.88). Catalysed by RHH-type transcriptional regulator, proline utilization regulon repressor / proline dehydrogenase / delta 1-pyrroline-5-carboxylate dehydrogenase: D3093_23545.
* (S)-1-Pyrroline-5-carboxylate <=> L-Glutamate. (S)-1-Pyrroline-5-carboxylate + NADP+ + 2 H2O <=> L-Glutamate + NADPH + H+ (R00708, EC 1.2.1.88). Catalysed by RHH-type transcriptional regulator, proline utilization regulon repressor / proline dehydrogenase / delta 1-pyrroline-5-carboxylate dehydrogenase: D3093_23545.
* Pyruvate => L-Alanine. L-Alanine + NAD+ + H2O <=> Pyruvate + Ammonia + NADH + H+ (R00396, EC 1.4.1.1). Catalysed by alanine dehydrogenase: ald (D3093_02770).
* L-Aspartate <=> Oxaloacetate. L-Aspartate + 2-Oxoglutarate <=> Oxaloacetate + L-Glutamate (R00355, EC 2.6.1.1). Catalysed by aspartate aminotransferase: D3093_12210.
* L-Aspartate => Oxaloacetate. L-Aspartate + H2O + Oxygen <=> Oxaloacetate + Ammonia + Hydrogen peroxide (R00357, EC 1.4.3.16). Catalysed by L-aspartate oxidase: D3093_20660.
* L-Aspartate => L-Alanine. L-Aspartate <=> L-Alanine + CO2 (R00397, EC 4.1.1.12). Catalysed by aspartate 4-decarboxylase: D3093_28895.
* L-Aspartate <=> D-Aspartate (R00491, EC 5.1.1.13). Catalysed by aspartate racemase: D3093_17890.
* L-Aspartate <=> L-Asparagine. ATP + L-Aspartate + L-Glutamine + H2O <=> AMP + Diphosphate + L-Asparagine + L-Glutamate (R00578, EC 6.3.5.4). Catalysed by asparagine synthase (glutamine-hydrolysing): asnB (D3093_04390), asnB (D3093_21755), D3093_25575.
* L-Aspartate => N6-(1,2-Dicarboxyethyl)-AMP. GTP + IMP + L-Aspartate <=> GDP + Orthophosphate + N6-(1,2-Dicarboxyethyl)-AMP (R01135, EC 6.3.4.4). Catalysed by adenylosuccinate synthase: D3093_04805.
* N6-(1,2-Dicarboxyethyl)-AMP => Fumarate. N6-(1,2-Dicarboxyethyl)-AMP <=> Fumarate + AMP (R01083, EC 4.3.2.2). Catalysed by adenylosuccinate lyase: D3093_12545.
* L-Aspartate => N-Carbamoyl-L-aspartate. Carbamoyl phosphate + L-Aspartate <=> Orthophosphate + N-Carbamoyl-L-aspartate (R01397, EC 2.1.3.2). Catalysed by aspartate carbamoyltransferase catalytic subunit: D3093_14840.
* L-Aspartate => N-(L-Arginino)succinate. ATP + L-Citrulline + L-Aspartate <=> AMP + Diphosphate + N-(L-Arginino)succinate (R01954, EC 6.3.4.5). Catalysed by argininosuccinate synthase: D3093_08905.
* N-(L-Arginino)succinate => Fumarate. N-(L-Arginino)succinate <=> Fumarate + L-Arginine (R01086, EC 4.3.2.1). Catalysed by argininosuccinate lyase: argH (D3093_22350).

## Compounds on the reference map, across all species
Ammonia; Pyruvate; L-Glutamate; 2-Oxoglutarate; Oxaloacetate; L-Alanine; Succinate; L-Aspartate; L-Glutamine; Fumarate; L-Asparagine; Citrate; Carbamoyl phosphate; Succinate semialdehyde; 4-Aminobutanoate; D-Glucosamine 6-phosphate; D-Aspartate; N-Carbamoyl-L-aspartate; 2-Oxoglutaramate; N-Acetyl-L-aspartate; 2-Oxosuccinamate; 5-Phosphoribosylamine; N-(L-Arginino)succinate; N6-(1,2-Dicarboxyethyl)-AMP; (S)-1-Pyrroline-5-carboxylate; N-Acetylaspartylglutamate; beta-Citryl-L-glutamate; N-Acetylaspartylglutamylglutamate

## Related pathways
* Glycolysis / Gluconeogenesis; Citrate cycle (TCA cycle); Arginine biosynthesis; Purine metabolism; Pyrimidine metabolism; Glycine, serine and threonine metabolism; Monobactam biosynthesis; Lysine biosynthesis; Arginine and proline metabolism; Histidine metabolism; beta-Alanine metabolism; Cyanoamino acid metabolism; D-Amino acid metabolism; Glutathione metabolism; Amino sugar and nucleotide sugar metabolism; Pyruvate metabolism; Glyoxylate and dicarboxylate metabolism; Butanoate metabolism; C5-Branched dibasic acid metabolism; Nicotinate and nicotinamide metabolism; Pantothenate and CoA biosynthesis; Porphyrin metabolism; Nitrogen metabolism
